Organism: Streptomyces mexicanus. Proteins placed by automatic annotation (unreviewed entries).

Sub-pathway: (S)-ureidoglycolate from allantoate (aminidohydrolase route)
Step 1 of 1: allantoicase (EC 3.5.3.4). Genes: alc (H1R13_09115, A0A7X1LPL3)
  allantoate + H2O = (S)-ureidoglycolate + urea [RHEA:11016]

Pathway: (S)-allantoin degradation (nitrogen metabolism) in Streptomyces mexicanus.
